Organism: Zymoseptoria tritici ST99CH_3D7. Proteins placed by automatic annotation (unreviewed entries).

Sub-pathway: (S)-malate from isocitrate
Step 2 of 2: malate synthase (EC 2.3.3.9). Genes: ZT3D7_G4723 (A0A1X7RQ48)
  glyoxylate + acetyl-CoA + H2O = (S)-malate + CoA + H(+) [RHEA:18181]

Pathway: glyoxylate cycle (carbohydrate metabolism) in Zymoseptoria tritici ST99CH_3D7.
